1-deoxy-D-xylulose 5-phosphate biosynthesis in Coffea canephora

Class: Metabolic intermediate biosynthesis. Proteins placed by automatic annotation (unreviewed entries).

Other members. Genes: GSCOC_T00025904001 (A0A068TRJ4), GSCOC_T00036684001 (A0A068TZ98), GSCOC_T00041359001 (A0A068U301), GSCOC_T00019530001 (A0A068U9E0)
